Organism: Chara braunii
Source: MapMan bin assignment (PLAZA 5.0)

Genes assigned to this bin (1):
- CBR_g3122

MapMan bin: Photosynthesis > photorespiration > aminotransferase activities > glutamate-glyoxylate transaminase
Identifier: 1.3.3.1
Parent bin: Photosynthesis > photorespiration > aminotransferase activities
